Organism: Vanilla planifolia
Source: MapMan bin assignment (PLAZA 5.0)

Genes assigned to this bin (1):
- HPP92_003564

MapMan bin: RNA biosynthesis > RNA polymerase II-dependent transcription > RNA polymerase-II phosphorylation/dephosphorylation > group-III phosphatase
Identifier: 15.3.2.4
Parent bin: RNA biosynthesis > RNA polymerase II-dependent transcription > RNA polymerase-II phosphorylation/dephosphorylation
